# Ubiquitin mediated proteolysis - Lactuca sativa (garden lettuce)
KEGG pathway lsv04120
Organism: Lactuca sativa (garden lettuce) (Eukaryotes > Plants > Eudicots > Daisy family)
Derived from the reference map by orthology, which does not show that the pathway is active here.
Class: Genetic Information Processing > Folding, sorting and degradation

Genes:
* LOC111890922 (111890922): polyubiquitin [K08770]
* LOC111891693 (111891693): polyubiquitin [K08770]
* LOC111897638 (111897638): polyubiquitin [K08770]
* LOC111919935 (111919935): polyubiquitin 4 [K08770]
* 111902995: ubiquitin-like [K02927]
* LOC111902009 (111902009): ubiquitin-60S ribosomal protein L40 [K02927]
* LOC111902013 (111902013): ubiquitin-60S ribosomal protein L40 [K02927]
* LOC111882596 (111882596): ubiquitin-60S ribosomal protein L40 [K02927]
* LOC111910645 (111910645): ubiquitin-40S ribosomal protein S27a [K02977]
* LOC111906432 (111906432): ubiquitin-40S ribosomal protein S27a [K02977]
* LOC111909015 (111909015): ubiquitin-40S ribosomal protein S27a [K02977]
* LOC111881439 (111881439): ubiquitin-40S ribosomal protein S27a [K02977]
* LOC111908577 (111908577): ubiquitin-activating enzyme E1 1 isoform X1 [K03178; EC 6.2.1.45]
* LOC111876485 (111876485): ubiquitin-activating enzyme E1 1 isoform X1 [K03178; EC 6.2.1.45]
* 111895341: SUMO-activating enzyme subunit 1B-1 [K10684; EC 6.2.1.45]
* SAE2 (111919069): SUMO-activating enzyme subunit 2 [K10685; EC 6.2.1.45]
* ECR1 (111881621): NEDD8-activating enzyme E1 catalytic subunit [K10686; EC 6.2.1.64]
* 111892153: ubiquitin-conjugating enzyme E2 2 [K10573; EC 2.3.2.23]
* 111896131: ubiquitin-conjugating enzyme E2 2 [K10573; EC 2.3.2.23]
* 111906795: ubiquitin-conjugating enzyme E2 2 [K10573; EC 2.3.2.23]
* 111921592: ubiquitin-conjugating enzyme E2 2 [K10573; EC 2.3.2.23]
* 111901435: ubiquitin-conjugating enzyme E2 20 [K06688; EC 2.3.2.23]
* 111877509: uncharacterized protein LOC111877509 [K06688; EC 2.3.2.23]
* LOC111894289 (111894289): ubiquitin-conjugating enzyme E2-17 kDa [K06689; EC 2.3.2.23]
* LOC111890850 (111890850): ubiquitin-conjugating enzyme E2 28 [K06689; EC 2.3.2.23]
* LOC111918774 (111918774): ubiquitin-conjugating enzyme E2 10 [K06689; EC 2.3.2.23]
* LOC111881290 (111881290): ubiquitin-conjugating enzyme E2 28 [K06689; EC 2.3.2.23]
* LOC111884770 (111884770): ubiquitin-conjugating enzyme E2-17 kDa [K06689; EC 2.3.2.23]
* LOC111876532 (111876532): ubiquitin-conjugating enzyme E2 28 [K06689; EC 2.3.2.23]
* LOC111878739 (111878739): ubiquitin-conjugating enzyme E2 28 [K06689; EC 2.3.2.23]
* FUS9 (111890238): constitutive photomorphogenesis protein 10 [K20217; EC 2.3.2.23]
* 111893309: ubiquitin-conjugating enzyme E2 7 [K10575; EC 2.3.2.23]
* 111912195: ubiquitin-conjugating enzyme E2 7 [K10575; EC 2.3.2.23]
* 111885209: ubiquitin-conjugating enzyme E2 7 [K10575; EC 2.3.2.23]
* 111913526: ubiquitin-conjugating enzyme E2-23 kDa-like [K10576; EC 2.3.2.23]
* 111878535: ubiquitin-conjugating enzyme E2-23 kDa [K10576; EC 2.3.2.23]
* 111879831: ubiquitin-conjugating enzyme E2-23 kDa [K10576; EC 2.3.2.23]
* 111886478: ubiquitin-conjugating enzyme E2-23 kDa [K10576; EC 2.3.2.23]
* LOC111909901 (111909901): SUMO-conjugating enzyme SCE1 [K10577]
* LOC111911626 (111911626): SUMO-conjugating enzyme SCE1 [K10577]
* LOC111890857 (111890857): SUMO-conjugating enzyme UBC9 [K10577]
* 111911923: ubiquitin-conjugating enzyme E2 32 [K10578; EC 2.3.2.23]
* 111914165: ubiquitin-conjugating enzyme E2 32 [K10578; EC 2.3.2.23]
* LOC111915322 (111915322): ubiquitin-conjugating enzyme E2 34 [K04554; EC 2.3.2.23]
* UBC27 (111895360): ubiquitin-conjugating enzyme E2 27 [K04649; EC 2.3.2.23]
* LOC111912301 (111912301): ubiquitin-conjugating enzyme E2 27 [K04649; EC 2.3.2.23]
* 111911960: NEDD8-conjugating enzyme Ubc12 [K10579; EC 2.3.2.34]
* 111908245: NEDD8-conjugating enzyme Ubc12 [K10579; EC 2.3.2.34]
* LOC111898002 (111898002): ubiquitin-conjugating enzyme E2 36 [K10580; EC 2.3.2.23]
* LOC111920001 (111920001): ubiquitin-conjugating enzyme E2 35 [K10580; EC 2.3.2.23]
* LOC111913718 (111913718): ubiquitin-conjugating enzyme E2 35 [K10580; EC 2.3.2.23]
* 111899929: putative ubiquitin-conjugating enzyme E2 38 [K10581; EC 2.3.2.24]
* PHO2 (111917331): probable ubiquitin-conjugating enzyme E2 24 [K10581; EC 2.3.2.24]
* 111910186: probable ubiquitin-conjugating enzyme E2 26 [K10581; EC 2.3.2.24]
* 111882201: probable ubiquitin-conjugating enzyme E2 25 isoform X1 [K10581; EC 2.3.2.24]
* UBC23 (111880179): probable ubiquitin-conjugating enzyme E2 23 isoform X2 [K10581; EC 2.3.2.24]
* 111882203: putative ubiquitin-conjugating enzyme E2 38 [K10581; EC 2.3.2.24]
* 111896887: ubiquitin-conjugating enzyme E2 22 [K10583; EC 2.3.2.23]
* 111876667: ubiquitin-conjugating enzyme E2 22 [K10583; EC 2.3.2.23]
* 111913121: probable ubiquitin-conjugating enzyme E2 16 [K10688; EC 2.3.2.23, 2.3.2.25]
* 111913332: probable ubiquitin-conjugating enzyme E2 16 [K10688; EC 2.3.2.23, 2.3.2.25]
* 111881613: probable ubiquitin-conjugating enzyme E2 18 [K10688; EC 2.3.2.23, 2.3.2.25]
* UPL7 (111894088): E3 ubiquitin-protein ligase UPL7 [K10588; EC 2.3.2.26]
* UPL6 (111882208): E3 ubiquitin-protein ligase UPL6 [K10589; EC 2.3.2.26]
* KAK (111899624): E3 ubiquitin-protein ligase UPL3 isoform X1 [K10590; EC 2.3.2.26]
* UPL4 (111915192): E3 ubiquitin-protein ligase UPL4 [K10590; EC 2.3.2.26]
* LOC111915285 (111915285): E3 ubiquitin-protein ligase UPL3 [K10590; EC 2.3.2.26]
* 111888128: E3 ubiquitin-protein ligase UPL1 [K10592; EC 2.3.2.26]
* 111894734: E3 ubiquitin-protein ligase UPL2 [K10592; EC 2.3.2.26]
* 111893819: probable ubiquitin conjugation factor E4 [K10597; EC 2.3.2.27]
* LOC111900651 (111900651): E3 ubiquitin-protein ligase CHIP [K09561; EC 2.3.2.27]
* LOC111885584 (111885584): E3 ubiquitin-protein ligase CHIP [K09561; EC 2.3.2.27]
* PUB49 (111903108): peptidyl-prolyl cis-trans isomerase CYP65 [K10598; EC 5.2.1.8]
* LOC111885924 (111885924): pre-mRNA-processing factor 19 [K10599; EC 2.3.2.27]
* 111888816: E3 ubiquitin-protein ligase SINAT3 [K04506; EC 2.3.2.27]
* 111899819: LOW QUALITY PROTEIN: putative E3 ubiquitin-protein ligase SINAT1 [K04506; EC 2.3.2.27]
* 111894629: E3 ubiquitin-protein ligase SINAT5 [K04506; EC 2.3.2.27]
* 111899342: E3 ubiquitin-protein ligase DIS1 [K04506; EC 2.3.2.27]
* 111921001: E3 ubiquitin-protein ligase SINAT2 [K04506; EC 2.3.2.27]
* 111909987: E3 ubiquitin-protein ligase SINA-like 10 [K04506; EC 2.3.2.27]
* 111900277: putative E3 ubiquitin-protein ligase SINA-like 9 [K04506; EC 2.3.2.27]
* 111900300: putative E3 ubiquitin-protein ligase SINA-like 9 [K04506; EC 2.3.2.27]
* 111876229: E3 ubiquitin-protein ligase SINAT3 [K04506; EC 2.3.2.27]
* 111876023: E3 ubiquitin-protein ligase SINAT3 [K04506; EC 2.3.2.27]
* 111876771: E3 ubiquitin-protein ligase SINAT5 isoform X1 [K04506; EC 2.3.2.27]
* 111878691: E3 ubiquitin-protein ligase SINAT2 [K04506; EC 2.3.2.27]
* 111887874: E3 ubiquitin-protein ligase SINAT2 [K04506; EC 2.3.2.27]
* 111890907: E3 ubiquitin-protein ligase COP1 isoform X1 [K10143; EC 2.3.2.27]
* 111897538: E3 ubiquitin-protein ligase COP1 [K10143; EC 2.3.2.27]
* 111901721: WD repeat-containing protein RUP2 [K10143; EC 2.3.2.27]
* 111878838: E3 ubiquitin-protein ligase COP1 [K10143; EC 2.3.2.27]
* 111882963: E3 ubiquitin-protein ligase COP1 [K10143; EC 2.3.2.27]
* LOC111896731 (111896731): probable E3 ubiquitin-protein ligase RZFP34 [K10144; EC 2.3.2.27]
* LOC111906145 (111906145): E3 ubiquitin-protein ligase MIEL1 [K10144; EC 2.3.2.27]
* LOC111917218 (111917218): E3 ubiquitin-protein ligase MIEL1 [K10144; EC 2.3.2.27]
* LOC111886444 (111886444): E3 ubiquitin-protein ligase MIEL1 [K10144; EC 2.3.2.27]
* LOC111886109 (111886109): E3 ubiquitin-protein ligase RZFP34 [K10144; EC 2.3.2.27]
* LOC111894549 (111894549): E4 SUMO-protein ligase PIAL1 isoform X1 [K04706; EC 2.3.2.-]
* LOC111901108 (111901108): E4 SUMO-protein ligase PIAL2 isoform X1 [K04706; EC 2.3.2.-]
* LOC111886503 (111886503): E4 SUMO-protein ligase PIAL2 [K04706; EC 2.3.2.-]
* LOC111906101 (111906101): ERAD-associated E3 ubiquitin-protein ligase HRD1B [K10601; EC 2.3.2.27]
* LOC111900309 (111900309): uncharacterized protein LOC111900309 [K10606; EC 2.3.2.27]
* LOC111892622 (111892622): RING-box protein 1a [K03868; EC 2.3.2.32]
* LOC111902717 (111902717): RING-box protein 1a [K03868; EC 2.3.2.32]
* LOC111882147 (111882147): RING-box protein 1a [K03868; EC 2.3.2.32]
* LOC111896158 (111896158): cullin-1 [K03347]
* LOC111917251 (111917251): cullin-1 isoform X1 [K03347]
* LOC111887264 (111887264): cullin-1 [K03347]
* LOC111889601 (111889601): SKP1-like protein 14 [K03094]
* LOC111899632 (111899632): SKP1-like protein 1A [K03094]
* LOC111919305 (111919305): SKP1-like protein 1B [K03094]
* LOC111919306 (111919306): SKP1-like protein 1A [K03094]
* LOC111916862 (111916862): SKP1-like protein 11 [K03094]
* LOC111884255 (111884255): SKP1-like protein 1B [K03094]
* LOC111884319 (111884319): SKP1-like protein 1B [K03094]
* 111904151: F-box protein SKP2B [K03875]
* 111901930: F-box protein SKP2A [K03875]
* LOC111907254 (111907254): uncharacterized protein LOC111907254 [K03872]
* LOC111904126 (111904126): polyubiquitin 9 [K03873]
* LOC111921600 (111921600): cullin-3A [K03869]
* LOC111879062 (111879062): cullin-3A [K03869]
* CUL4 (111880852): cullin-4 [K10609]
* LOC111880704 (111880704): DNA damage-binding protein 1 [K10610]
* DDB2 (111912535): protein DAMAGED DNA-BINDING 2 [K10140]
* 111893136: WD repeat-containing protein ATCSA-1 [K10570]
* DET1 (111906141): light-mediated development protein DET1 [K10571]
* APC11 (111880970): anaphase-promoting complex subunit 11 [K03358]
* APC2 (111900604): anaphase-promoting complex subunit 2 [K03349]
* 111892129: LOW QUALITY PROTEIN: cell division cycle 20.5, cofactor of APC complex [K03363]
* 111914494: cell division cycle 20.2, cofactor of APC complex [K03363]
* 111918248: cell division cycle 20.2, cofactor of APC complex [K03363]
* 111883000: cell division cycle 20.2, cofactor of APC complex [K03363]
* 111918742: protein FIZZY-RELATED 2 [K03364]
* 111902327: protein FIZZY-RELATED 2 isoform X1 [K03364]
* FZR3 (111885210): protein FIZZY-RELATED 3 [K03364]
* EMB2771 (111901265): anaphase-promoting complex subunit 1 [K03348]
* HBT (111880693): cell division cycle protein 27 homolog B [K03350]
* APC4 (111892392): anaphase-promoting complex subunit 4 [K03351]
* 111879443: anaphase-promoting complex subunit 5 isoform X1 [K03352]
* APC6 (111913840): anaphase-promoting complex subunit 6 [K03353]
* APC7 (111897642): anaphase-promoting complex subunit 7 [K03354]
* APC8 (111881491): anaphase-promoting complex subunit 8 [K03355]
* APC10 (111913124): anaphase-promoting complex subunit 10 [K03357]
* BNS (111911788): anaphase-promoting complex subunit 13 [K12456]
